Protein translocation > mitochondrion > outer mitochondrion membrane SAM insertion system > component SAM/Tob55
Carica papaya, MapMan bin assignment (PLAZA 5.0)

Identifier: 23.2.2.1
Parent bin: Protein translocation > mitochondrion > outer mitochondrion membrane SAM insertion system

Genes assigned to this bin (1):
- Cpa.g.sc19.146
